Heme O biosynthesis in Mycolicibacterium agri

Class: Porphyrin-containing compound metabolism. Proteins placed by automatic annotation (unreviewed entries).

Sub-pathway: heme O from protoheme
Step 1 of 1: heme o synthase (EC 2.5.1.141). Genes: ctaB (CQY20_27675, A0A2A7MR88)
  heme b + (2E,6E)-farnesyl diphosphate + H2O = Fe(II)-heme o + diphosphate [RHEA:28070]
